A KEGG organism pathway
Organism: Roseiflexus sp. RS-1 (Prokaryotes > Bacteria > Chloroflexota > Roseiflexus)
Genes are placed on KEGG's reference pathway by orthology. The organism may not use every step.

## Reactions
  UDP-2,3-bis(3-hydroxytetradecanoyl)glucosamine => Lipid X. UDP-2,3-bis(3-hydroxytetradecanoyl)glucosamine + H2O <=> UMP + Lipid X (R04549, EC 3.6.1.54). Catalysed by UDP-2,3-diacylglucosamine hydrolase: RoseRS_1655.
  Sedoheptulose 7-phosphate <=> D-glycero-beta-D-manno-Heptose 7-phosphate (R05645, EC 5.3.1.28). Catalysed by D-sedoheptulose 7-phosphate isomerase: RoseRS_2381, RoseRS_3171.
  D-glycero-beta-D-manno-Heptose 1,7-bisphosphate => D-glycero-beta-D-manno-Heptose 1-phosphate. D-glycero-beta-D-manno-Heptose 1,7-bisphosphate + H2O <=> D-glycero-beta-D-manno-Heptose 1-phosphate + Orthophosphate (R05647, EC 3.1.3.82). Catalysed by D-glycero-D-manno-heptose 1,7-bisphosphate phosphatase: RoseRS_4218.
  Sedoheptulose 7-phosphate <=> D-glycero-alpha-D-manno-Heptose 7-phosphate (R09769, EC 5.3.1.28). Catalysed by D-sedoheptulose 7-phosphate isomerase: RoseRS_2381, RoseRS_3171.
  D-glycero-alpha-D-manno-Heptose 7-phosphate => D-glycero-alpha-D-manno-Heptose 1,7-bisphosphate. D-glycero-alpha-D-manno-Heptose 7-phosphate + ATP <=> D-glycero-alpha-D-manno-Heptose 1,7-bisphosphate + ADP (R09770, EC 2.7.1.168). Catalysed by D-glycero-alpha-D-manno-heptose-7-phosphate kinase: RoseRS_1374, RoseRS_4217, RoseRS_0952.
  D-glycero-alpha-D-manno-Heptose 1,7-bisphosphate => D-glycero-alpha-D-manno-Heptose 1-phosphate. D-glycero-alpha-D-manno-Heptose 1,7-bisphosphate + H2O <=> D-glycero-alpha-D-manno-Heptose 1-phosphate + Orthophosphate (R09771, EC 3.1.3.83). Catalysed by D-glycero-D-manno-heptose 1,7-bisphosphate phosphatase: RoseRS_4218.

## Other genes on the map
  RoseRS_4268: O-antigen polymerase [K02847; EC 2.4.99.26]

This pathway is Lipopolysaccharide biosynthesis - Roseiflexus sp. RS-1.
KEGG pathway rrs00540
Class: Metabolism > Glycan biosynthesis and metabolism

Lipopolysaccharide (LPS) is the major component of the outer membrane of Gram-negative bacteria consisting of three domains: a hydrophobic anchor called lipid A, a non-repeating core oligosaccharide (OS) and a repetitive glycan polymer called O-antigen or O-polysaccharide (O-PS). The enzymes for the biosynthesis of lipid A are well conserved among Gram-negative bacterial species. The core OS connecting lipid A with O-antigen is divided into inner and outer parts. Five core types, K-12 and R1-R4, are identified in Escherichia coli, with the common inner part composed of Kdo (ketodeoxyoctulosonic acid) and Hep (heptose) residues and the outer part made of various sugar residues. O-antigen is the most variable part used for serotyping of pathogenic Escherichia coli, where about 170 types are known. All three domains are involved in toxicity, pathogenicity, antimicrobial resistance and other activities.
